MapMan bin: Coenzyme metabolism > tetrapyrrole biosynthesis > 5-aminolevulinic acid formation
Species: Solanum lycopersicum
Database: MapMan bin assignment (MapMan store resource 539)
Identifier: 7.12.1
Parent bin: Coenzyme metabolism > tetrapyrrole biosynthesis
Child terms with annotated genes: Coenzyme metabolism > tetrapyrrole biosynthesis > 5-aminolevulinic acid formation > glutamyl-tRNA synthetase (GluRS) (1); Coenzyme metabolism > tetrapyrrole biosynthesis > 5-aminolevulinic acid formation > glutamyl-tRNA reductase activity (5); Coenzyme metabolism > tetrapyrrole biosynthesis > 5-aminolevulinic acid formation > glutamate-1-semialdehyde-2,1-aminomutase (GSA) (1)

Coenzyme metabolism > tetrapyrrole biosynthesis > 5-aminolevulinic acid formation > glutamyl-tRNA synthetase (GluRS) (1):
LOC101259201

Coenzyme metabolism > tetrapyrrole biosynthesis > 5-aminolevulinic acid formation > glutamyl-tRNA reductase activity (5):
LOC101244708, LOC101252440, LOC101263216, LOC101265521, Solyc04g076870

Coenzyme metabolism > tetrapyrrole biosynthesis > 5-aminolevulinic acid formation > glutamate-1-semialdehyde-2,1-aminomutase (GSA) (1):
GSA-AT
